Organism: Paralcaligenes ureilyticus. Proteins placed by automatic annotation (unreviewed entries).

Sub-pathway: dimethylallyl diphosphate from (2E)-4-hydroxy-3-methylbutenyl diphosphate
Step 1 of 1: 4-hydroxy-3-methylbut-2-enyl diphosphate reductase (EC 1.17.7.4). Genes: ispH (EDC26_105125, A0A4R3M5C2)
  isopentenyl diphosphate + 2 oxidized [2Fe-2S]-[ferredoxin] + H2O = (2E)-4-hydroxy-3-methylbut-2-enyl diphosphate + 2 reduced [2Fe-2S]-[ferredoxin] + 2 H(+) [RHEA:24488]
  dimethylallyl diphosphate + 2 oxidized [2Fe-2S]-[ferredoxin] + H2O = (2E)-4-hydroxy-3-methylbut-2-enyl diphosphate + 2 reduced [2Fe-2S]-[ferredoxin] + 2 H(+) [RHEA:24825]

Pathway: dimethylallyl diphosphate biosynthesis (isoprenoid biosynthesis) in Paralcaligenes ureilyticus.
